Molybdopterin biosynthesis in Micromonospora aurantiaca ATCC 27029

Genome GCF_000145235.1 (Actinomycetota); 9 of 12 orthologous groups present.

- ModA, ABC-type molybdate transport system, periplasmic component (COG0725): MICAU_RS18000 (WP_013286769.1, 260 aa)
- MoaA, GTP 3',8-cyclase MoaA (COG2896; EC 4.1.99.22): MICAU_RS31140 (WP_013289331.1, 337 aa)
- MoaC, Molybdenum cofactor biosynthesis enzyme MoaC (COG0315; EC 4.6.1.17): MICAU_RS31210 (WP_013289345.1, 163 aa)
- MoaE, Molybdopterin synthase catalytic subunit MoaE (COG0314; EC 2.8.1.12): MICAU_RS31195 (WP_174361832.1, 141 aa)
- MoaD, Molybdopterin synthase sulfur carrier subunit MoaD (COG1977; EC 2.8.1.12): MICAU_RS05785 (WP_013284358.1, 112 aa)
- MobA, Molybdopterin-guanine dinucleotide biosynthesis protein A (COG0746; EC 2.7.7.77): MICAU_RS31120 (WP_041799153.1, 239 aa)
- ThiF, Molybdopterin biosynthesis adenylyltransferase (COG0476; EC 2.7.7.80): MICAU_RS27845 (WP_030269268.1, 415 aa), MICAU_RS30210 (WP_218917876.1, 470 aa)
- MoeA, Molybdopterin Mo-transferase (COG0303; EC 2.10.1.1): MICAU_RS03540 (WP_013283915.1, 437 aa), MICAU_RS19715 (WP_013287114.1, 431 aa), MICAU_RS31200 (WP_013289343.1, 419 aa)
- MoaB, Molybdopterin adenylyltransferase MoaB/MogA (COG0521; EC 2.7.7.75): MICAU_RS31205 (WP_013289344.1, 156 aa)
Not found in this genome: ModB (COG4149), ModC (COG4148), MobB (COG1763)
